L-histidine biosynthesis in Neiella litorisoli

Class: Amino-acid biosynthesis. Proteins placed by automatic annotation (unreviewed entries).

Sub-pathway: L-histidine from 5-phospho-alpha-D-ribose 1-diphosphate
Step 1 of 9: ATP phosphoribosyltransferase (EC 2.4.2.17). Genes: hisG (IC617_03500, A0A8J6UDT4)
  1-(5-phospho-beta-D-ribosyl)-ATP + diphosphate = 5-phospho-alpha-D-ribose 1-diphosphate + ATP [RHEA:18473]
Step 3 of 9: phosphoribosyl-AMP cyclohydrolase (EC 3.5.4.19); phosphoribosyl-ATP diphosphatase (EC 3.6.1.31). Genes: hisI (IC617_03450, A0A8J6QQ62)
  1-(5-phospho-beta-D-ribosyl)-5'-AMP + H2O = 1-(5-phospho-beta-D-ribosyl)-5-[(5-phospho-beta-D-ribosylamino)methylideneamino]imidazole-4-carboxamide [RHEA:20049]
  1-(5-phospho-beta-D-ribosyl)-ATP + H2O = 1-(5-phospho-beta-D-ribosyl)-5'-AMP + diphosphate + H(+) [RHEA:22828]
Step 4 of 9: 1-(5-phosphoribosyl)-5-[(5-phosphoribosylamino)methylideneamino]imidazole-4-carboxamide isomerase (EC 5.3.1.16). Genes: hisA (IC617_03475, A0A8J6QF32)
  1-(5-phospho-beta-D-ribosyl)-5-[(5-phospho-beta-D-ribosylamino)methylideneamino]imidazole-4-carboxamide = 5-[(5-phospho-1-deoxy-D-ribulos-1-ylimino)methylamino]-1-(5-phospho-beta-D-ribosyl)imidazole-4-carboxamide [RHEA:15469]
Step 5 of 9: imidazole glycerol-phosphate synthase (EC 4.3.2.10). Genes: hisF (IC617_03455, A0A8J6QFK3)
  5-[(5-phospho-1-deoxy-D-ribulos-1-ylimino)methylamino]-1-(5-phospho-beta-D-ribosyl)imidazole-4-carboxamide + L-glutamine = D-erythro-1-(imidazol-4-yl)glycerol 3-phosphate + 5-amino-1-(5-phospho-beta-D-ribosyl)imidazole-4-carboxamide + L-glutamate + H(+) [RHEA:24793]
Step 5 of 9: imidazole glycerol-phosphate synthase (EC 4.3.2.10); glutaminase (EC 3.5.1.2). Genes: hisH (IC617_03480, A0A8J6R222)
  5-[(5-phospho-1-deoxy-D-ribulos-1-ylimino)methylamino]-1-(5-phospho-beta-D-ribosyl)imidazole-4-carboxamide + L-glutamine = D-erythro-1-(imidazol-4-yl)glycerol 3-phosphate + 5-amino-1-(5-phospho-beta-D-ribosyl)imidazole-4-carboxamide + L-glutamate + H(+) [RHEA:24793]
  L-glutamine + H2O = L-glutamate + NH4(+) [RHEA:15889]
Step 6 of 9: imidazoleglycerol-phosphate dehydratase (EC 4.2.1.19); histidinol-phosphatase (EC 3.1.3.15). Genes: hisB (IC617_03485, A0A8J6QIE3)
  D-erythro-1-(imidazol-4-yl)glycerol 3-phosphate = 3-(imidazol-4-yl)-2-oxopropyl phosphate + H2O [RHEA:11040]
  L-histidinol phosphate + H2O = L-histidinol + phosphate [RHEA:14465]
Step 7 of 9: histidinol-phosphate transaminase (EC 2.6.1.9). Genes: hisC (IC617_03490, A0A8J6QHD6), hisC (IC617_15990, A0A8J6UQC7)
  L-histidinol phosphate + 2-oxoglutarate = 3-(imidazol-4-yl)-2-oxopropyl phosphate + L-glutamate [RHEA:23744]
Step 9 of 9: histidinol dehydrogenase (EC 1.1.1.23). Genes: hisD (IC617_03495, A0A8J6QU19)
  L-histidinol + 2 NAD(+) + H2O = L-histidine + 2 NADH + 3 H(+) [RHEA:20641]
